L-leucine biosynthesis in Ideonella livida

Class: Amino-acid biosynthesis. Proteins placed by automatic annotation (unreviewed entries).

Sub-pathway: L-leucine from 3-methyl-2-oxobutanoate
Step 1 of 4: 2-isopropylmalate synthase (EC 2.3.3.13). Genes: leuA (G3A44_05960, A0A7C9PFN0), leuA (G3A44_19915, A0A7C9TMN5)
  3-methyl-2-oxobutanoate + acetyl-CoA + H2O = (2S)-2-isopropylmalate + CoA + H(+) [RHEA:21524]
Step 2 of 4: 3-isopropylmalate dehydratase (EC 4.2.1.33). Genes: leuC (G3A44_14485, A0A7C9PHV9), leuC (G3A44_13115, A0A7C9PIK8), leuD (G3A44_13120, A0A7C9PIP3), leuD (G3A44_14480, A0A7C9PJ22), leuC (G3A44_18185, A0A7C9TN41), leuD (G3A44_18190, A0A7C9TP14)
  (2R,3S)-3-isopropylmalate = (2S)-2-isopropylmalate [RHEA:32287]
Step 3 of 4: 3-isopropylmalate dehydrogenase (EC 1.1.1.85). Genes: leuB (G3A44_13125, A0A7C9PHI8)
  (2R,3S)-3-isopropylmalate + NAD(+) = 4-methyl-2-oxopentanoate + CO2 + NADH [RHEA:32271]
Step 4 of 4: branched-chain-amino-acid transaminase (EC 2.6.1.42). Genes: ilvE (G3A44_16145, A0A7C9TM57)
  L-leucine + 2-oxoglutarate = 4-methyl-2-oxopentanoate + L-glutamate [RHEA:18321]
  L-valine + 2-oxoglutarate = 3-methyl-2-oxobutanoate + L-glutamate [RHEA:24813]
  L-isoleucine + 2-oxoglutarate = (S)-3-methyl-2-oxopentanoate + L-glutamate [RHEA:24801]
